Organism: Helianthus annuus
Source: MapMan bin assignment (PLAZA 5.0)

Large ribosomal subunit proteome (56):
HanXRQChr04g0101201, HanXRQChr01g0014371, HanXRQChr01g0013351, HanXRQChr08g0233931, HanXRQChr05g0163301, HanXRQChr01g0013341, HanXRQChr06g0183951, HanXRQChr06g0182851, HanXRQChr16g0505961, HanXRQChr13g0389471, HanXRQChr17g0543051, HanXRQChr04g0113831, HanXRQChr08g0236341, HanXRQChr11g0320811, HanXRQChr03g0087831, HanXRQChr11g0341541, HanXRQChr14g0459301, HanXRQChr04g0128021, HanXRQChr01g0009931, HanXRQChr16g0504311, HanXRQChr04g0126911, HanXRQChr13g0402731, HanXRQChr16g0531921, HanXRQChr08g0231921, HanXRQChr05g0147721,
HanXRQChr07g0190371, HanXRQChr16g0504741, HanXRQChr17g0562561, HanXRQChr08g0213401, HanXRQChr05g0163571, HanXRQChr17g0554451, HanXRQChr10g0305361, HanXRQChr05g0156251, HanXRQChr14g0445281, HanXRQChr13g0389461, HanXRQChr09g0260281, HanXRQChr01g0017831, HanXRQChr05g0152951, HanXRQChr01g0001471, HanXRQMTg0579191, HanXRQChr11g0339871, HanXRQChr08g0221901, HanXRQChr03g0090821, HanXRQChr05g0135391, HanXRQChr14g0428081, HanXRQChr16g0506671, HanXRQChr01g0029381, HanXRQChr09g0247171, HanXRQChr10g0279261, HanXRQChr16g0522361,
HanXRQChr05g0149261, HanXRQChr05g0155531, HanXRQMTg0579601, HanXRQChr12g0355891, HanXRQChr07g0196421, HanXRQChr12g0362931

Small ribosomal subunit proteome (33):
HanXRQChr07g0198271, HanXRQChr14g0450701, HanXRQChr10g0314501, HanXRQChr10g0302361, HanXRQChr01g0017121, HanXRQChr12g0354621, HanXRQChr10g0282371, HanXRQChr00c0055g0571461, HanXRQChr06g0184041, HanXRQChr10g0297181, HanXRQChr16g0504411, HanXRQChr08g0236211, HanXRQChr16g0504311, HanXRQMTg0579641, HanXRQChr16g0504301, HanXRQChr08g0228141, HanXRQChr10g0308131, HanXRQChr02g0055961, HanXRQChr16g0500031, HanXRQChr16g0501591, HanXRQChr05g0154721, HanXRQChr05g0147721, HanXRQChr05g0139891, HanXRQChr10g0319441, HanXRQChr04g0117601,
HanXRQMTg0579381, HanXRQChr10g0310901, HanXRQChr01g0005481, HanXRQChr10g0305211, HanXRQChr07g0196921, HanXRQMTg0579431, HanXRQMTg0579601, HanXRQChr16g0518331

Proteins (5):
HanXRQChr05g0129621 HanXRQChr05g0154331 HanXRQChr01g0028391 HanXRQChr10g0300661 HanXRQChr16g0515921

MapMan bin: Protein biosynthesis > organelle machinery > mitochondrial ribosome
Identifier: 17.7.1
Parent bin: Protein biosynthesis > organelle machinery
Child terms with annotated genes: Protein biosynthesis > organelle machinery > mitochondrial ribosome > large ribosomal subunit proteome (56); Protein biosynthesis > organelle machinery > mitochondrial ribosome > small ribosomal subunit proteome (33); Protein biosynthesis > organelle machinery > mitochondrial ribosome > mitochondrial ribosome-associated proteins (5)
